Fatty acid activation in Siansivirga zeaxanthinifaciens CC SAMT 1
Subsystem of EMBL GEMs Siansivirga zeaxanthinifaciens CC SAMT 1, a genome-scale metabolic model of Siansivirga zeaxanthinifaciens CC SAMT 1. It holds 3 reactions and 1 gene.
The model file names no subsystems; reactions are grouped by the subsystem or pathway that their identifiers have in BiGG, VMH, KEGG or MetaCyc, so a group may be only a fragment of its pathway.

1. Fatty acid  CoA ligase  hexadecanoate, EC 6.2.1.3
   ATP + Coenzyme A + Hexadecanoate (n-C16:0) => AMP + Palmitoyl-CoA (n-C16:0CoA) + Diphosphate  (cytosol)
   Genes: WP_044638185.1

2. Fatty acid  CoA ligase  hexadecenoate
   ATP + Coenzyme A + Hexadecenoate (n-C16:1) => AMP + Hexadecenoyl-CoA (n-C16:1CoA) + Diphosphate  (cytosol)

3. Fatty-acid--CoA ligase (octanoate), EC 6.2.1.3
   ATP + Coenzyme A + Octanoate (n-C8:0) => AMP + Octanoyl-CoA (n-C8:0CoA) + Diphosphate  (cytosol)